Pathway: Pyruvate metabolism - Enterococcus faecium Aus0085
KEGG pathway efau00620
Organism: Enterococcus faecium Aus0085 (Prokaryotes > Bacteria > Bacilli > Enterococcus)
Derived from the reference map by orthology, which does not show that the pathway is active here.
Class: Metabolism > Carbohydrate metabolism

Pyruvate oxidation, pyruvate => acetyl-CoA (module M00307, complete in this genome)
(1) Pyruvate + Thiamin diphosphate => 2-(alpha-Hydroxyethyl)thiamine diphosphate. Pyruvate + Thiamin diphosphate <=> 2-(alpha-Hydroxyethyl)thiamine diphosphate + CO2 (R00014, EC 1.2.4.1). Catalysed by pyruvate dehydrogenase E1 component subunit alpha: pdhA (EFAU085_01252); pyruvate dehydrogenase E1 component subunit beta: pdhB (EFAU085_01253).
(2) 2-(alpha-Hydroxyethyl)thiamine diphosphate + Enzyme N6-(lipoyl)lysine <=> [Dihydrolipoyllysine-residue acetyltransferase] S-acetyldihydrolipoyllysine + Thiamin diphosphate (R03270, EC 1.2.4.1). Catalysed by pyruvate dehydrogenase E1 component subunit alpha: pdhA; pyruvate dehydrogenase E1 component subunit beta: pdhB.
(3) [Dihydrolipoyllysine-residue acetyltransferase] S-acetyldihydrolipoyllysine <=> Acetyl-CoA + Enzyme N6-(dihydrolipoyl)lysine. Acetyl-CoA + Enzyme N6-(dihydrolipoyl)lysine <=> CoA + [Dihydrolipoyllysine-residue acetyltransferase] S-acetyldihydrolipoyllysine (R02569, EC 2.3.1.12). Catalysed by pyruvate dehydrogenase E2 component (dihydrolipoyllysine-residue acetyltransferase): EFAU085_01254.
Alternative to steps 1-3: Pyruvate => Acetyl-CoA. Pyruvate + CoA + NAD+ <=> Acetyl-CoA + CO2 + NADH + H+ (R00209, EC 1.2.1.104). Catalysed by pyruvate dehydrogenase E1 component subunit alpha: pdhA; pyruvate dehydrogenase E1 component subunit beta: pdhB; dihydrolipoyl dehydrogenase: pdhD (EFAU085_01255); pyruvate dehydrogenase E2 component (dihydrolipoyllysine-residue acetyltransferase): EFAU085_01254. Alternatively: 2 Reduced ferredoxin + Acetyl-CoA + CO2 + 2 H+ <=> 2 Oxidized ferredoxin + Pyruvate + CoA (R01196, EC 1.2.7.1). Catalysed by pyruvate-ferredoxin/flavodoxin oxidoreductase: EFAU085_01697. Alternatively: Pyruvate + CoA + Oxidized flavodoxin <=> Acetyl-CoA + CO2 + Reduced flavodoxin (R10866, EC 1.2.8.1). Catalysed by pyruvate-ferredoxin/flavodoxin oxidoreductase: EFAU085_01697.
(4) Enzyme N6-(dihydrolipoyl)lysine <=> Enzyme N6-(lipoyl)lysine. Enzyme N6-(dihydrolipoyl)lysine + NAD+ <=> Enzyme N6-(lipoyl)lysine + NADH + H+ (R07618, EC 1.8.1.4). Catalysed by dihydrolipoyl dehydrogenase: pdhD.

Phosphate acetyltransferase-acetate kinase pathway, acetyl-CoA => acetate (module M00579, complete in this genome)
(1) Acetyl-CoA <=> Acetyl phosphate. Acetyl-CoA + Orthophosphate <=> CoA + Acetyl phosphate (R00230, EC 2.3.1.8). Catalysed by phosphate acetyltransferase: EFAU085_00600.
(2) Acetyl phosphate <=> Acetate. ATP + Acetate <=> ADP + Acetyl phosphate (R00315, EC 2.7.2.1). Catalysed by acetate kinase: ackA (EFAU085_02590).

Further reactions
Phosphoenolpyruvate => Pyruvate. ATP + Pyruvate <=> ADP + Phosphoenolpyruvate (R00200, EC 2.7.1.40). Catalysed by pyruvate kinase: EFAU085_01045.
Pyruvate => Acetyl phosphate. Pyruvate + Orthophosphate + Oxygen <=> Acetyl phosphate + Hydrogen peroxide + CO2 (R00207, EC 1.2.3.3). Catalysed by pyruvate oxidase: EFAU085_00018.
Acetyl phosphate => Acetate. Acetyl phosphate + H2O <=> Acetate + Orthophosphate (R00317, EC 3.6.1.7). Catalysed by acylphosphatase: acyP (EFAU085_01958).
Acetyl-CoA + Formate <=> Pyruvate. Acetyl-CoA + Formate <=> CoA + Pyruvate (R00212, EC 2.3.1.54). Catalysed by formate C-acetyltransferase: EFAU085_01173.
(S)-Malate <=> Pyruvate. (S)-Malate + NAD+ <=> Pyruvate + CO2 + NADH + H+ (R00214, EC 1.1.1.38). Catalysed by malate dehydrogenase (oxaloacetate-decarboxylating): maeB (EFAU085_p1083).
Pyruvate => Oxaloacetate. ATP + Pyruvate + HCO3- <=> ADP + Orthophosphate + Oxaloacetate (R00344, EC 6.4.1.1). Catalysed by pyruvate carboxylase: EFAU085_01262.
Acetyl-CoA => Malonyl-CoA. ATP + Acetyl-CoA + HCO3- <=> ADP + Orthophosphate + Malonyl-CoA (R00742, EC 6.4.1.2). Catalysed by acetyl-CoA carboxylase, biotin carboxylase subunit: EFAU085_01020; acetyl-CoA carboxylase carboxyl transferase subunit alpha: accA (EFAU085_01022); acetyl-CoA carboxylase carboxyl transferase subunit beta: accD (EFAU085_01021); acetyl-CoA carboxylase biotin carboxyl carrier protein: EFAU085_01018.
Oxaloacetate <=> Phosphoenolpyruvate. ATP + Oxaloacetate <=> ADP + Phosphoenolpyruvate + CO2 (R00341, EC 4.1.1.49). Catalysed by phosphoenolpyruvate carboxykinase (ATP): EFAU085_00435.
Phosphoenolpyruvate => Pyruvate. Nucleoside triphosphate + Pyruvate <=> NDP + Phosphoenolpyruvate (R02320, EC 2.7.1.40). Catalysed by pyruvate kinase: EFAU085_01045.
(S)-Malate => (S)-Lactate. (S)-Malate <=> (S)-Lactate + CO2 (R11074, EC 4.1.1.101). Catalysed by malolactic enzyme: mleA (EFAU085_02153).
(S)-Lactate <=> Pyruvate. (S)-Lactate + NAD+ <=> Pyruvate + NADH + H+ (R00703, EC 1.1.1.27). Catalysed by L-lactate dehydrogenase: ldhB (EFAU085_01402), ldh1 (EFAU085_02692).
Acetaldehyde <=> Acetyl-CoA. Acetaldehyde + CoA + NAD+ <=> Acetyl-CoA + NADH + H+ (R00228, EC 1.2.1.10). Catalysed by acetaldehyde dehydrogenase / alcohol dehydrogenase: EFAU085_00197.
Ethanol <=> Acetaldehyde. Ethanol + NAD+ <=> Acetaldehyde + NADH + H+ (R00754, EC 1.1.1.1). Catalysed by S-(hydroxymethyl)glutathione dehydrogenase / alcohol dehydrogenase: EFAU085_00267; acetaldehyde dehydrogenase / alcohol dehydrogenase: EFAU085_00197.
(R)-S-Lactoylglutathione => (R)-Lactate. (R)-S-Lactoylglutathione + H2O <=> Glutathione + (R)-Lactate (R01736, EC 3.1.2.6). Catalysed by hydroxyacylglutathione hydrolase: EFAU085_01281.
(R)-S-Lactoylglutathione <=> Methylglyoxal. (R)-S-Lactoylglutathione <=> Glutathione + Methylglyoxal (R02530, EC 4.4.1.5). Catalysed by lactoylglutathione lyase: EFAU085_00300, EFAU085_01643, EFAU085_01854, EFAU085_02114.

Compounds on the reference map, across all species
Pyruvate; Acetyl-CoA; Acetate; Oxaloacetate; Succinate; Formate; Thiamin diphosphate; Phosphoenolpyruvate; Malonyl-CoA; Acetaldehyde; Fumarate; (S)-Malate; (S)-Lactate; Acetyl phosphate; (R)-Lactate; Acetoacetyl-CoA; (S)-Lactaldehyde; Ethanol; Methylglyoxal; (R)-Lactaldehyde; (R)-2-Hydroxybutane-1,2,4-tricarboxylate; (R)-2-Ethylmalate; alpha-Isopropylmalate; Acetylenedicarboxylate; (R)-S-Lactoylglutathione; 2-Hydroxyethylenedicarboxylate; 2-(alpha-Hydroxyethyl)thiamine diphosphate; Acetyl adenylate; 2-Propylmalate; Enzyme N6-(lipoyl)lysine; Enzyme N6-(dihydrolipoyl)lysine; [Dihydrolipoyllysine-residue acetyltransferase] S-acetyldihydrolipoyllysine

Modules complete in this genome
Phosphate acetyltransferase-acetate kinase pathway, acetyl-CoA => acetate (M00579)
Pyruvate oxidation, pyruvate => acetyl-CoA (M00307)

Related pathways
Glycolysis / Gluconeogenesis; Citrate cycle (TCA cycle); Fatty acid biosynthesis; Alanine, aspartate and glutamate metabolism; Glycine, serine and threonine metabolism; Valine, leucine and isoleucine biosynthesis; Lysine biosynthesis; Glyoxylate and dicarboxylate metabolism; Propanoate metabolism; Butanoate metabolism; Nicotinate and nicotinamide metabolism
